Organism: Durio zibethinus
Source: MapMan bin assignment (PLAZA 5.0)

Genes assigned to this bin (2):
- Duzib093G1614
- Duzib106G1994

MapMan bin: Cell cycle organisation > DNA replication > elongation > single-stranded-DNA binding RPA complex > component RPA3
Identifier: 13.2.3.5.3
Parent bin: Cell cycle organisation > DNA replication > elongation > single-stranded-DNA binding RPA complex
